Organism: Anas zonorhyncha. Proteins placed by automatic annotation (unreviewed entries).

Member: galactosylceramidase (EC 3.2.1.46); glucosylceramidase (EC 3.2.1.45). Genes: ENSAZOG00000011174.1 (A0A8B9V3N0)
  cholesteryl 3-beta-D-glucoside + H2O = cholesterol + D-glucose [RHEA:11956]
  a beta-D-glucosyl-(1<->1')-N-acylsphing-4-enine + cholesterol = cholesteryl 3-beta-D-glucoside + an N-acylsphing-4-enine [RHEA:58264]
  beta-D-glucosyl-N-(9Z-octadecenoyl)-sphing-4E-enine + cholesterol = N-(9Z-octadecenoyl)-sphing-4-enine + cholesteryl 3-beta-D-glucoside [RHEA:58324]
  a beta-D-galactosyl-(1<->1')-N-acylsphing-4-enine + H2O = D-galactose + an N-acylsphing-4-enine [RHEA:14297]
  a beta-D-glucosyl-(1<->1')-N-acylsphing-4-enine + H2O = an N-acylsphing-4-enine + D-glucose [RHEA:13269]
  a beta-D-galactosyl-(1<->1')-N-acylsphing-4-enine + cholesterol = cholesteryl 3-beta-D-galactoside + an N-acylsphing-4-enine [RHEA:70235]
  1-(beta-D-galactosyl)-N-dodecanoylsphing-4-enine + cholesterol = cholesteryl 3-beta-D-galactoside + N-dodecanoylsphing-4-enine [RHEA:70255]
  beta-D-glucosyl-(1<->1)-N-octadecanoylsphing-4-enine + cholesterol = cholesteryl 3-beta-D-glucoside + N-octadecanoylsphing-4-enine [RHEA:70311]
  beta-D-xylosyl-(1<->1')-N-(9Z-octadecenoyl)-sphing-4-enine + cholesterol = cholesteryl 3-beta-D-xyloside + N-(9Z-octadecenoyl)-sphing-4-enine [RHEA:70251]
  beta-D-glucosyl-N-dodecanoylsphing-4-enine + cholesterol = N-dodecanoylsphing-4-enine + cholesteryl 3-beta-D-glucoside [RHEA:70307]
  beta-D-glucosyl-N-octanoylsphing-4E-enine + cholesterol = N-octanoylsphing-4-enine + cholesteryl 3-beta-D-glucoside [RHEA:70303]
  beta-D-glucosyl-(1<->1')-N-(15Z-tetracosenoyl)-sphing-4-enine + cholesterol = N-(15Z-tetracosenoyl)-sphing-4-enine + cholesteryl 3-beta-D-glucoside [RHEA:70315]
  a beta-D-xylosyl-(1<->1')-N-acylsphing-4-enine + cholesterol = cholesteryl 3-beta-D-xyloside + an N-acylsphing-4-enine [RHEA:70239]
Member: glucosylceramidase (EC 3.2.1.45); galactosylceramidase (EC 3.2.1.46). Genes: ENSAZOG00000011174.1 (A0A8B9V0L7)
  a beta-D-glucosyl-(1<->1')-N-acylsphing-4-enine + H2O = an N-acylsphing-4-enine + D-glucose [RHEA:13269]
  cholesteryl 3-beta-D-glucoside + H2O = cholesterol + D-glucose [RHEA:11956]
  a beta-D-galactosyl-(1<->1')-N-acylsphing-4-enine + H2O = D-galactose + an N-acylsphing-4-enine [RHEA:14297]
  1-(beta-D-galactosyl)-N-dodecanoylsphing-4-enine + cholesterol = cholesteryl 3-beta-D-galactoside + N-dodecanoylsphing-4-enine [RHEA:70255]
  beta-D-glucosyl-N-(9Z-octadecenoyl)-sphing-4E-enine + cholesterol = N-(9Z-octadecenoyl)-sphing-4-enine + cholesteryl 3-beta-D-glucoside [RHEA:58324]
  a beta-D-galactosyl-(1<->1')-N-acylsphing-4-enine + cholesterol = cholesteryl 3-beta-D-galactoside + an N-acylsphing-4-enine [RHEA:70235]
  a beta-D-glucosyl-(1<->1')-N-acylsphing-4-enine + cholesterol = cholesteryl 3-beta-D-glucoside + an N-acylsphing-4-enine [RHEA:58264]
  a beta-D-xylosyl-(1<->1')-N-acylsphing-4-enine + cholesterol = cholesteryl 3-beta-D-xyloside + an N-acylsphing-4-enine [RHEA:70239]
  beta-D-glucosyl-N-octanoylsphing-4E-enine + cholesterol = N-octanoylsphing-4-enine + cholesteryl 3-beta-D-glucoside [RHEA:70303]
  beta-D-glucosyl-(1<->1')-N-(15Z-tetracosenoyl)-sphing-4-enine + cholesterol = N-(15Z-tetracosenoyl)-sphing-4-enine + cholesteryl 3-beta-D-glucoside [RHEA:70315]
  beta-D-glucosyl-N-dodecanoylsphing-4-enine + cholesterol = N-dodecanoylsphing-4-enine + cholesteryl 3-beta-D-glucoside [RHEA:70307]
  beta-D-glucosyl-(1<->1)-N-octadecanoylsphing-4-enine + cholesterol = cholesteryl 3-beta-D-glucoside + N-octadecanoylsphing-4-enine [RHEA:70311]
  beta-D-xylosyl-(1<->1')-N-(9Z-octadecenoyl)-sphing-4-enine + cholesterol = cholesteryl 3-beta-D-xyloside + N-(9Z-octadecenoyl)-sphing-4-enine [RHEA:70251]
Member: glucosylceramidase (EC 3.2.1.45); galactosylceramidase (EC 3.2.1.46). Genes: ENSAZOG00000011174.1 (A0A8B9V6G3)
  a beta-D-glucosyl-(1<->1')-N-acylsphing-4-enine + cholesterol = cholesteryl 3-beta-D-glucoside + an N-acylsphing-4-enine [RHEA:58264]
  cholesteryl 3-beta-D-glucoside + H2O = cholesterol + D-glucose [RHEA:11956]
  a beta-D-glucosyl-(1<->1')-N-acylsphing-4-enine + H2O = an N-acylsphing-4-enine + D-glucose [RHEA:13269]
  a beta-D-galactosyl-(1<->1')-N-acylsphing-4-enine + H2O = D-galactose + an N-acylsphing-4-enine [RHEA:14297]
  beta-D-glucosyl-N-(9Z-octadecenoyl)-sphing-4E-enine + cholesterol = N-(9Z-octadecenoyl)-sphing-4-enine + cholesteryl 3-beta-D-glucoside [RHEA:58324]
  a beta-D-galactosyl-(1<->1')-N-acylsphing-4-enine + cholesterol = cholesteryl 3-beta-D-galactoside + an N-acylsphing-4-enine [RHEA:70235]
  1-(beta-D-galactosyl)-N-dodecanoylsphing-4-enine + cholesterol = cholesteryl 3-beta-D-galactoside + N-dodecanoylsphing-4-enine [RHEA:70255]
  beta-D-glucosyl-N-dodecanoylsphing-4-enine + cholesterol = N-dodecanoylsphing-4-enine + cholesteryl 3-beta-D-glucoside [RHEA:70307]
  beta-D-glucosyl-N-octanoylsphing-4E-enine + cholesterol = N-octanoylsphing-4-enine + cholesteryl 3-beta-D-glucoside [RHEA:70303]
  beta-D-glucosyl-(1<->1')-N-(15Z-tetracosenoyl)-sphing-4-enine + cholesterol = N-(15Z-tetracosenoyl)-sphing-4-enine + cholesteryl 3-beta-D-glucoside [RHEA:70315]
  a beta-D-xylosyl-(1<->1')-N-acylsphing-4-enine + cholesterol = cholesteryl 3-beta-D-xyloside + an N-acylsphing-4-enine [RHEA:70239]
  beta-D-xylosyl-(1<->1')-N-(9Z-octadecenoyl)-sphing-4-enine + cholesterol = cholesteryl 3-beta-D-xyloside + N-(9Z-octadecenoyl)-sphing-4-enine [RHEA:70251]
  beta-D-glucosyl-(1<->1)-N-octadecanoylsphing-4-enine + cholesterol = cholesteryl 3-beta-D-glucoside + N-octadecanoylsphing-4-enine [RHEA:70311]
Member: glucosylceramidase (EC 3.2.1.45); galactosylceramidase (EC 3.2.1.46). Genes: ENSAZOG00000011304.1 (A0A8B9V570)
  beta-D-glucosyl-N-(9Z-octadecenoyl)-sphing-4E-enine + cholesterol = N-(9Z-octadecenoyl)-sphing-4-enine + cholesteryl 3-beta-D-glucoside [RHEA:58324]
  1-(beta-D-galactosyl)-N-dodecanoylsphing-4-enine + cholesterol = cholesteryl 3-beta-D-galactoside + N-dodecanoylsphing-4-enine [RHEA:70255]
  a beta-D-galactosyl-(1<->1')-N-acylsphing-4-enine + cholesterol = cholesteryl 3-beta-D-galactoside + an N-acylsphing-4-enine [RHEA:70235]
  a beta-D-glucosyl-(1<->1')-N-acylsphing-4-enine + H2O = an N-acylsphing-4-enine + D-glucose [RHEA:13269]
  a beta-D-glucosyl-(1<->1')-N-acylsphing-4-enine + cholesterol = cholesteryl 3-beta-D-glucoside + an N-acylsphing-4-enine [RHEA:58264]
  a beta-D-galactosyl-(1<->1')-N-acylsphing-4-enine + H2O = D-galactose + an N-acylsphing-4-enine [RHEA:14297]
  cholesteryl 3-beta-D-glucoside + H2O = cholesterol + D-glucose [RHEA:11956]
  beta-D-glucosyl-N-dodecanoylsphing-4-enine + cholesterol = N-dodecanoylsphing-4-enine + cholesteryl 3-beta-D-glucoside [RHEA:70307]
  beta-D-glucosyl-(1<->1)-N-octadecanoylsphing-4-enine + cholesterol = cholesteryl 3-beta-D-glucoside + N-octadecanoylsphing-4-enine [RHEA:70311]
  beta-D-xylosyl-(1<->1')-N-(9Z-octadecenoyl)-sphing-4-enine + cholesterol = cholesteryl 3-beta-D-xyloside + N-(9Z-octadecenoyl)-sphing-4-enine [RHEA:70251]
  a beta-D-xylosyl-(1<->1')-N-acylsphing-4-enine + cholesterol = cholesteryl 3-beta-D-xyloside + an N-acylsphing-4-enine [RHEA:70239]
  beta-D-glucosyl-N-octanoylsphing-4E-enine + cholesterol = N-octanoylsphing-4-enine + cholesteryl 3-beta-D-glucoside [RHEA:70303]
  beta-D-glucosyl-(1<->1')-N-(15Z-tetracosenoyl)-sphing-4-enine + cholesterol = N-(15Z-tetracosenoyl)-sphing-4-enine + cholesteryl 3-beta-D-glucoside [RHEA:70315]
Other members. Genes: ENSAZOG00000006313.1 (A0A8B9UIQ2), ENSAZOG00000009613.1 (A0A8B9UZ61), ENSAZOG00000016505.1 (A0A8B9VN22), ENSAZOG00000017798.1 (A0A8B9VYJ1)

Pathway: cholesterol metabolism (steroid metabolism) in Anas zonorhyncha.
